A KEGG organism pathway
Organism: Tundrisphaera lichenicola (Prokaryotes > Bacteria > Planctomycetota > Tundrisphaera)
Projected from a reference pathway through KEGG orthologs, so not all of it need apply to this organism.
Only part of this genome's gene assignments is listed here.

[Reactions]
  S-Adenosyl-L-homocysteine => L-Homocysteine. S-Adenosyl-L-homocysteine + H2O <=> Adenosine + L-Homocysteine (R00192, EC 3.13.2.1). Catalysed by adenosylhomocysteinase: ahcY (P12x_000941).

The pathway described above: One carbon pool by folate - Tundrisphaera lichenicola
KEGG pathway tlq00670
Class: Metabolism > Metabolism of cofactors and vitamins
